A KEGG organism pathway
Organism: Pseudomonas orientalis (Prokaryotes > Bacteria > other Gammaproteobacteria > Pseudomonas)
Genes are placed on KEGG's reference pathway by orthology. The organism may not use every step.
Only part of this genome's gene assignments is listed here.

Reactions
- Acetyl-CoA => Acetoacetyl-CoA. 2 Acetyl-CoA <=> CoA + Acetoacetyl-CoA (R00238, EC 2.3.1.9). Catalysed by acetyl-CoA C-acetyltransferase: BOP93_03085, BOP93_09415, BOP93_10265, BOP93_10900, BOP93_12565, BOP93_19335.
- Hydrogen peroxide => Oxygen. 2 Hydrogen peroxide <=> Oxygen + 2 H2O (R00009, EC 1.11.1.6). Catalysed by catalase: BOP93_00350, BOP93_22445, BOP93_23220.
- Glycine => L-Serine. 5,10-Methylenetetrahydrofolate + Glycine + H2O <=> Tetrahydrofolate + L-Serine (R00945, EC 2.1.2.1). Catalysed by glycine hydroxymethyltransferase: glyA (BOP93_22415).
- Glycine => Ammonia. Glycine + Tetrahydrofolate + NAD+ <=> 5,10-Methylenetetrahydrofolate + Ammonia + CO2 + NADH + H+ (R01221, EC 1.4.1.27). Catalysed by dihydrolipoyl dehydrogenase: BOP93_08525; glycine cleavage system T protein (aminomethyltransferase): BOP93_25050.
- Citrate <=> cis-Aconitate. Citrate <=> cis-Aconitate + H2O (R01325, EC 4.2.1.3). Catalysed by aconitate hydratase A / 2-methylisocitrate dehydratase: BOP93_07410.
- cis-Aconitate <=> Isocitrate. Isocitrate <=> cis-Aconitate + H2O (R01900, EC 4.2.1.3). Catalysed by aconitate hydratase A / 2-methylisocitrate dehydratase: BOP93_07410.
- (S)-Malate <=> Glyoxylate. (S)-Malate + CoA <=> Acetyl-CoA + H2O + Glyoxylate (R00472, EC 2.3.3.9). Catalysed by malate synthase: BOP93_23930.
- Glyoxylate => 2-Hydroxy-3-oxopropanoate. 2 Glyoxylate <=> 2-Hydroxy-3-oxopropanoate + CO2 (R00013, EC 4.1.1.47). Catalysed by tartronate-semialdehyde synthase: BOP93_08435.
- L-Glutamate => L-Glutamine. ATP + L-Glutamate + Ammonia <=> ADP + Orthophosphate + L-Glutamine (R00253, EC 6.3.1.2). Catalysed by glutamine synthetase: BOP93_01600, BOP93_09480, BOP93_24935, BOP93_24940.
- D-Glycerate => 2-Phospho-D-glycerate. D-Glycerate + ATP <=> 2-Phospho-D-glycerate + ADP (R08572, EC 2.7.1.165). Catalysed by glycerate 2-kinase: BOP93_12670.
- N-Formylderivatives => Formate. N-Formyl-L-glutamate + H2O <=> Formate + L-Glutamate (R00525, EC 3.5.1.68). Catalysed by N-formylglutamate deformylase: BOP93_01695.

Name of this pathway: Glyoxylate and dicarboxylate metabolism - Pseudomonas orientalis
KEGG pathway poi00630
Class: Metabolism > Carbohydrate metabolism
